Organism: Maribacter cobaltidurans B1, genome GCF_002269385.1 (Bacteroidota); 8 of 18 orthologous groups of one pathway present.

- GlpA, Glycerol-3-phosphate dehydrogenase (COG0578; EC 1.1.5.3): CJ263_RS09190 (WP_094996991.1, 555 aa)
  a quinone + sn-glycerol 3-phosphate = dihydroxyacetone phosphate + a quinol
- GpsA, Glycerol-3-phosphate dehydrogenase (COG0240; EC 1.1.1.94): CJ263_RS09200 (WP_094996993.1, 333 aa)
  (1) sn-glycerol 3-phosphate + NAD(+) = dihydroxyacetone phosphate + NADH + H(+). (2) sn-glycerol 3-phosphate + NADP(+) = dihydroxyacetone phosphate + NADPH + H(+)
- HMG1, Hydroxymethylglutaryl-CoA reductase (COG1257; EC 1.1.1.34): CJ263_RS10755 (WP_094997271.1, 438 aa)
  (R)-mevalonate + 2 NADP(+) + CoA = (3S)-3-hydroxy-3-methylglutaryl-CoA + 2 NADPH + 2 H(+)
- ERG12, Mevalonate kinase (COG1577; EC 2.7.1.36): CJ263_RS10445 (WP_094997214.1, 311 aa), CJ263_RS10750 (WP_094997270.1, 301 aa)
  (R)-mevalonate + ATP = (R)-5-phosphomevalonate + ADP + H(+)
- MVD1, Mevalonate pyrophosphate decarboxylase (COG3407; EC 4.1.1.33): CJ263_RS10440 (WP_094997213.1, 362 aa)
  (R)-5-diphosphomevalonate + ATP = isopentenyl diphosphate + ADP + CO2 + phosphate
- Idi, Isopentenyldiphosphate isomerase (COG1443; EC 5.3.3.2): CJ263_RS14440 (WP_094997925.1, 181 aa), CJ263_RS17900 (WP_094998521.1, 182 aa)
  isopentenyl diphosphate = dimethylallyl diphosphate
- LldD, Isopentenyl-diphosphate delta-isomerase (COG1304; EC 5.3.3.2): CJ263_RS04005 (WP_094996081.1, 383 aa)
  isopentenyl diphosphate = dimethylallyl diphosphate
- IspA, Geranylgeranyl pyrophosphate synthase (COG0142; EC 2.5.1.10): CJ263_RS07020 (WP_094999145.1, 324 aa), CJ263_RS13405 (WP_094997741.1, 325 aa)
  isopentenyl diphosphate + (2E)-geranyl diphosphate = (2E,6E)-farnesyl diphosphate + diphosphate
Not found in this genome: DAK1 (COG2376), GldA (COG0371), PksG (COG3425), ERG8 (COG3890), Dxr (COG0743), IspD (COG1211), IspE (COG1947), IspF (COG0245), IspG (COG0821), IspH (COG0761)

Pathway or system: Isoprenoid biosynthesis.
